One subsystem of 1389713.6 (emmamglass/ProbioticsAndWomensHealth), a genome-scale metabolic model of Mycobacterium paragordonae: 8 reactions and 9 genes.
The model file names no subsystems; reactions are grouped by the subsystem or pathway that their identifiers have in BiGG, VMH, KEGG or MetaCyc, so a group may be only a fragment of its pathway.
The model names genes by KEGG entries, such as mhas:MHAS_04025. These are probably homologs, not this organism's own genes.

- p-Cumate + NADH + O2 + H+ => cis-2,3-Dihydroxy-2,3-dihydro-p-cumate + NAD in the cytosol. rxn03561 (EC 1.13.11.-, 1.14.12.-, 1.14.12.25), encoded by mhas:MHAS_04025 or mhas:MHAS_04026.
- 4-Tolylcarbinol + NAD <=> p-Tolualdehyde + NADH + H+ in the cytosol. 4-Methylbenzyl alcohol:NAD+ oxidoreductase (EC 1.1.1.90), encoded by msa:Mycsm_04695.
- 2-Methylbenzyl alcohol + NAD <=> o-Tolualdehyde + NADH + H+ in the cytosol. rxn03650 (EC 1.1.1.90), encoded by msa:Mycsm_04695.
- 3-methylbenzylalcohol + NAD <=> m-Tolualdehyde + NADH + H+ in the cytosol. Benzyl alcohol dehydrogenase (EC 1.1.1.90), encoded by msa:Mycsm_04695.
- 2-Hydroxy-5-methyl-cis,cis-muconate <=> 2-Oxo-5-methyl-cis-muconate in the cytosol. 2-Hydroxy-5-Methyl-Cis,Cis-Muconate 2-Oxo-5-Methyl-Cis-Muconate Isomerase (EC 5.3.2.-), encoded by msa:Mycsm_03840.
- 4-Methylcatechol + O2 => 2-Hydroxy-5-methyl-cis,cis-muconic semialdehyde + H+ in the cytosol. 4-Methylcatechol:oxygen 2,3-oxidoreductase(decyclizing) (EC 1.13.11.2), encoded by reu:Reut_B5807.
- 2-Hydroxy-5-methyl-cis,cis-muconic semialdehyde + H2O => 2-Hydroxy-cis-hex-2,4-dienoate + Formate + H+ in the cytosol. 2-Hydroxy-5-methyl-cis,cis-muconic-semialdehyde formylhydrolase (EC 3.7.1.9), encoded by fla:SY85_23985 or sro:Sros_4719 or mia:OCU_07410 or mhas:MHAS_04027.
- 3-Methylcatechol + O2 => 2-Hydroxy-6-oxo-hept-2,4-dienoate + H+ in the cytosol. 3-Methylcatechol:oxygen 2,3-oxidoreductase(decyclizing) (EC 1.13.11.2), encoded by reu:Reut_B5807.

Genes: mhas:MHAS_04025, mhas:MHAS_04026, msa:Mycsm_04695, msa:Mycsm_03840, fla:SY85_23985, sro:Sros_4719, mia:OCU_07410, mhas:MHAS_04027, reu:Reut_B5807

Subsystem: Xylene degradation